Pyridoxal 5'-phosphate salvage in Photobacterium ganghwense

Class: Cofactor metabolism. Proteins placed by automatic annotation (unreviewed entries).

Sub-pathway: pyridoxal 5'-phosphate from pyridoxal
Step 1 of 1: pyridoxal kinase (EC 2.7.1.35). Genes: pdxY (ABT57_18025, A0A0J1H4Z5)
  pyridoxal + ATP = pyridoxal 5'-phosphate + ADP + H(+) [RHEA:10224]

Sub-pathway: pyridoxal 5'-phosphate from pyridoxine 5'-phosphate
Step 1 of 1: pyridoxal 5'-phosphate synthase (EC 1.4.3.5). Genes: pdxH (ABT57_09435, A0A0J1HE31)
  pyridoxine 5'-phosphate + O2 = pyridoxal 5'-phosphate + H2O2 [RHEA:15149]
  pyridoxamine 5'-phosphate + O2 + H2O = pyridoxal 5'-phosphate + H2O2 + NH4(+) [RHEA:15817]
